Purine nucleoside salvage in Streptomyces angustmyceticus

Class: Purine metabolism. Proteins placed by automatic annotation (unreviewed entries).

Member: purine-nucleoside phosphorylase (EC 2.4.2.1). Genes: San01_48420 (A0A5J4LPR9)
  a purine D-ribonucleoside + phosphate = a purine nucleobase + alpha-D-ribose 1-phosphate [RHEA:19805]
Member: purine-nucleoside phosphorylase (EC 2.4.2.1). Genes: San01_36740 (A0A5J4LA18)
  a purine 2'-deoxy-D-ribonucleoside + phosphate = a purine nucleobase + 2-deoxy-alpha-D-ribose 1-phosphate [RHEA:36431]
